Nitrate reduction (assimilation) in Kitasatospora atroaurantiaca

Class: Nitrogen metabolism. Proteins placed by automatic annotation (unreviewed entries).

Member: assimilatory sulfite reductase (ferredoxin) (EC 1.8.7.1). Genes: FB465_2196 (A0A561ENI9)
  hydrogen sulfide + 6 oxidized [2Fe-2S]-[ferredoxin] + 3 H2O = sulfite + 6 reduced [2Fe-2S]-[ferredoxin] + 7 H(+) [RHEA:23132]
